Pathway: Pyruvate metabolism - Myxococcus landrumensis
KEGG pathway mlan00620
Organism: Myxococcus landrumensis (Prokaryotes > Bacteria > Myxococcota > Myxococcus)
Derived from the reference map by orthology, which does not show that the pathway is active here.
Only part of this genome's gene assignments is listed here.
Class: Metabolism > Carbohydrate metabolism

Reactions:
- Pyruvate + Thiamin diphosphate => 2-(alpha-Hydroxyethyl)thiamine diphosphate. Pyruvate + Thiamin diphosphate <=> 2-(alpha-Hydroxyethyl)thiamine diphosphate + CO2 (R00014, EC 1.2.4.1). Catalysed by pyruvate dehydrogenase E1 component subunit alpha: pdhA (JY572_11100).
- 2-(alpha-Hydroxyethyl)thiamine diphosphate + Enzyme N6-(lipoyl)lysine <=> [Dihydrolipoyllysine-residue acetyltransferase] S-acetyldihydrolipoyllysine + Thiamin diphosphate (R03270, EC 1.2.4.1). Catalysed by pyruvate dehydrogenase E1 component subunit alpha: pdhA.
- Enzyme N6-(dihydrolipoyl)lysine <=> Enzyme N6-(lipoyl)lysine. Enzyme N6-(dihydrolipoyl)lysine + NAD+ <=> Enzyme N6-(lipoyl)lysine + NADH + H+ (R07618, EC 1.8.1.4). Catalysed by dihydrolipoyl dehydrogenase: lpdA (JY572_07970).
- Oxaloacetate <=> (S)-Malate. (S)-Malate + NAD+ <=> Oxaloacetate + NADH + H+ (R00342, EC 1.1.1.37). Catalysed by malate dehydrogenase: mdh (JY572_04620).
- Phosphoenolpyruvate => Pyruvate. ATP + Pyruvate <=> ADP + Phosphoenolpyruvate (R00200, EC 2.7.1.40). Catalysed by pyruvate kinase: pyk (JY572_04495), pyk (JY572_32695).
- Acetyl phosphate => Acetate. Acetyl phosphate + H2O <=> Acetate + Orthophosphate (R00317, EC 3.6.1.7). Catalysed by acylphosphatase: JY572_35860.
- Acetyl-CoA => Acetoacetyl-CoA. 2 Acetyl-CoA <=> CoA + Acetoacetyl-CoA (R00238, EC 2.3.1.9). Catalysed by acetyl-CoA C-acetyltransferase: JY572_36375.
- Acetyl-CoA => (S)-Malate. (S)-Malate + CoA <=> Acetyl-CoA + H2O + Glyoxylate (R00472, EC 2.3.3.9). Catalysed by malate synthase: aceB (JY572_32135).
- Acetyl-CoA => Malonyl-CoA. ATP + Acetyl-CoA + HCO3- <=> ADP + Orthophosphate + Malonyl-CoA (R00742, EC 6.4.1.2). Catalysed by acetyl-CoA carboxylase, biotin carboxylase subunit: JY572_36085; acetyl-CoA carboxylase carboxyl transferase subunit beta: JY572_10885.
- Phosphoenolpyruvate => Pyruvate. Nucleoside triphosphate + Pyruvate <=> NDP + Phosphoenolpyruvate (R02320, EC 2.7.1.40). Catalysed by pyruvate kinase: pyk.
- Oxaloacetate <=> Phosphoenolpyruvate. GTP + Oxaloacetate <=> GDP + Phosphoenolpyruvate + CO2 (R00431, EC 4.1.1.32). Catalysed by phosphoenolpyruvate carboxykinase (GTP): JY572_19920.
- Oxaloacetate <=> Phosphoenolpyruvate. ITP + Oxaloacetate <=> IDP + Phosphoenolpyruvate + CO2 (R00726, EC 4.1.1.32). Catalysed by phosphoenolpyruvate carboxykinase (GTP): JY572_19920.
- (S)-Malate <=> Fumarate. (S)-Malate <=> Fumarate + H2O (R01082, EC 4.2.1.2). Catalysed by fumarate hydratase, class II: fumC (JY572_32145).
